# Ubiquinone and other terpenoid-quinone biosynthesis - Trichothermofontia sichuanensis
KEGG pathway tsz00130
Organism: Trichothermofontia sichuanensis (Prokaryotes > Bacteria > Cyanobacteriota > Trichothermofontia)
Genes are placed on KEGG's reference pathway by orthology. The organism may not use every step.
Class: Metabolism > Metabolism of cofactors and vitamins

## Phylloquinone biosynthesis, chorismate (+ phytyl-PP) => phylloquinol (module M00932, partly present)
1. Chorismate <=> Isochorismate (R01717, EC 5.4.4.2). Catalysed by menaquinone-specific isochorismate synthase: OOK60_16565.
2. Isochorismate => 2-Succinyl-5-enolpyruvyl-6-hydroxy-3-cyclohexene-1-carboxylate. Isochorismate + 2-Oxoglutarate <=> 2-Succinyl-5-enolpyruvyl-6-hydroxy-3-cyclohexene-1-carboxylate + CO2 (R08165, EC 2.2.1.9). Catalysed by 2-succinyl-5-enolpyruvyl-6-hydroxy-3-cyclohexene-1-carboxylate synthase: menD (OOK60_16570).
3. 2-Succinyl-5-enolpyruvyl-6-hydroxy-3-cyclohexene-1-carboxylate => (1R,6R)-6-Hydroxy-2-succinylcyclohexa-2,4-diene-1-carboxylate. Reaction R08166. No gene is listed for this step.
4. (1R,6R)-6-Hydroxy-2-succinylcyclohexa-2,4-diene-1-carboxylate => 2-Succinylbenzoate. 2-Succinylbenzoate + H2O <=> (1R,6R)-6-Hydroxy-2-succinylcyclohexa-2,4-diene-1-carboxylate (R04031, EC 4.2.1.113). Catalysed by o-succinylbenzoate synthase: OOK60_01325.
5. 2-Succinylbenzoate => 2-Succinylbenzoyl-CoA. ATP + 2-Succinylbenzoate + CoA <=> AMP + Diphosphate + 2-Succinylbenzoyl-CoA (R04030, EC 6.2.1.26). Catalysed by o-succinylbenzoate---CoA ligase: OOK60_02445.
6. 2-Succinylbenzoyl-CoA <=> 1,4-Dihydroxy-2-naphthoyl-CoA. 2-Succinylbenzoyl-CoA <=> 1,4-Dihydroxy-2-naphthoyl-CoA + H2O (R07263, EC 4.1.3.36). Catalysed by naphthoate synthase: menB (OOK60_01190).
7. 1,4-Dihydroxy-2-naphthoyl-CoA => 1,4-Dihydroxy-2-naphthoate. 1,4-Dihydroxy-2-naphthoyl-CoA + H2O <=> 1,4-Dihydroxy-2-naphthoate + CoA (R07262, EC 3.1.2.28). Catalysed by 1,4-dihydroxy-2-naphthoyl-CoA hydrolase: OOK60_02440.
8. 1,4-Dihydroxy-2-naphthoate => 2-Carboxy-1,4-naphthoquinone. Reaction R12254. No gene is listed for this step.
9. 2-Carboxy-1,4-naphthoquinone + Phytyl diphosphate => 2-Phytyl-1,4-naphthoquinone. Phytyl diphosphate + 2-Carboxy-1,4-naphthoquinone <=> 2-Phytyl-1,4-naphthoquinone + Diphosphate + CO2 (R12255, EC 2.5.1.130). Catalysed by 2-carboxy-1,4-naphthoquinone phytyltransferase: menA (OOK60_13440).
10. 2-Phytyl-1,4-naphthoquinone => Demethylphylloquinol. 2-Phytyl-1,4-naphthoquinone + NADPH + H+ <=> Demethylphylloquinol + NADP+ (R11061, EC 1.6.5.12). Catalysed by demethylphylloquinone reductase: OOK60_00830.
11. Demethylphylloquinol => Phylloquinol. Demethylphylloquinol + S-Adenosyl-L-methionine <=> Phylloquinol + S-Adenosyl-L-homocysteine (R04994, EC 2.1.1.329). Catalysed by demethylphylloquinol methyltransferase: ubiE (OOK60_11470).

## Further reactions
4-Hydroxybenzoate + all-trans-Polyprenyl diphosphate => 4-Hydroxy-3-polyprenylbenzoate. all-trans-Polyprenyl diphosphate + 4-Hydroxybenzoate <=> 4-Hydroxy-3-polyprenylbenzoate + Diphosphate (R05000, EC 2.5.1.39). Catalysed by 4-hydroxybenzoate polyprenyltransferase: OOK60_18375.
Chorismate <=> 4-Hydroxybenzoate. 4-Hydroxybenzoate + Pyruvate <=> Chorismate (R01302, EC 4.1.3.40). Catalysed by chorismate lyase: OOK60_04045.
4-Hydroxy-3-polyprenylbenzoate => 2-Polyprenylphenol. 2-Polyprenylphenol + CO2 <=> 4-Hydroxy-3-polyprenylbenzoate (R04985, EC 4.1.1.98). Catalysed by 4-hydroxy-3-polyprenylbenzoate decarboxylase: OOK60_00825; flavin prenyltransferase: OOK60_08730.
2-Polyprenyl-6-methoxyphenol => 2-Methoxy-6-all-trans-polyprenyl-1,4-benzoquinol. 2-Polyprenyl-6-methoxyphenol + Oxygen <=> 2-Methoxy-6-all-trans-polyprenyl-1,4-benzoquinol + H2O (R12658, EC 1.14.13.-). Catalysed by 2-octaprenyl-6-methoxyphenol hydroxylase: OOK60_06775.
2-Polyprenyl-6-methoxyphenol + Oxygen <=> 2-Polyprenyl-6-methoxy-1,4-benzoquinone + H2O (R08773, EC 1.14.13.-). Catalysed by 2-octaprenyl-6-methoxyphenol hydroxylase: OOK60_06775.
